Organism: Dyadobacter fermentans DSM 18053, genome GCF_000023125.1 (Bacteroidota); 6 of 7 orthologous groups of one pathway present.

- SsuD, Pyrimidine monooxygenase RutA (COG2141; EC 1.14.99.46): DFER_RS02475 (WP_012780117.1, 340 aa), DFER_RS05380 (WP_015810594.1, 337 aa), DFER_RS07140 (WP_015810949.1, 345 aa), DFER_RS27850 (WP_015815008.1, 321 aa)
  (1) uracil + FMNH2 + NADH + O2 = (Z)-3-ureidoacrylate + FMN + NAD(+) + H2O + H(+). (2) thymine + FMNH2 + NADH + O2 = (Z)-2-methylureidoacrylate + FMN + NAD(+) + H2O + H(+)
- PncA, Ureidoacrylate amidohydrolase (COG1335; EC 3.5.1.110): DFER_RS19220 (WP_015813311.1, 264 aa), DFER_RS27190 (WP_222837293.1, 224 aa)
  (1) (Z)-3-ureidoacrylate + H2O + H(+) = (Z)-3-aminoacrylate + NH4(+) + CO2. (2) (Z)-2-methylureidoacrylate + H2O + H(+) = (Z)-2-methylaminoacrylate + NH4(+) + CO2
- RidA, Enamine deaminase RidA (COG0251; EC 3.5.99.10): DFER_RS03710 (WP_015810267.1, 125 aa), DFER_RS05060 (WP_015810530.1, 158 aa), DFER_RS07660 (WP_143828689.1, 179 aa), DFER_RS08740 (WP_015811267.1, 130 aa), DFER_RS09325 (WP_015811379.1, 127 aa), DFER_RS12060 (WP_015811913.1, 155 aa), DFER_RS19285 (WP_015813324.1, 127 aa), DFER_RS21235 (WP_015813706.1, 122 aa)
  (1) 2-iminobutanoate + H2O = 2-oxobutanoate + NH4(+). (2) 2-iminopropanoate + H2O = pyruvate + NH4(+)
- NfnB, Malonic semialdehyde reductase (COG0778; EC 1.1.1.298): DFER_RS00300 (WP_012779680.1, 338 aa), DFER_RS13085 (WP_015812116.1, 192 aa), DFER_RS13310 (WP_015812159.1, 211 aa)
  3-hydroxypropanoate + NADP(+) = 3-oxopropanoate + NADPH + H(+)
- YdfG, 3-hydroxy acid dehydrogenase (COG4221; 1.1.1.298;EC 1.1.1.381): DFER_RS05025 (WP_015810523.1, 273 aa), DFER_RS05500 (WP_015810618.1, 281 aa), DFER_RS06450 (WP_015810809.1, 275 aa), DFER_RS12790 (WP_015812057.1, 236 aa), DFER_RS19510 (WP_015813370.1, 250 aa), DFER_RS23040 (WP_015814066.1, 229 aa)
  3-hydroxypropanoate + NADP(+) = 3-oxopropanoate + NADPH + H(+); L-allo-threonine + NADP(+) = aminoacetone + CO2 + NADPH
- RutF, NADH-flavin reductase (COG1853; EC 1.5.1.42): DFER_RS04570 (WP_041735897.1, 218 aa)
  FMNH2 + NAD(+) = FMN + NADH + 2 H(+)
Not found in this genome: UraA (COG2233)

Pathway or system: Pyrimidine degradation.
